Phytohormone action > auxin > biosynthesis > indole-3-pyruvic acid (IPyA) pathway
Secale cereale, MapMan bin assignment (PLAZA 5.0)

Identifier: 11.2.1.1
Parent bin: Phytohormone action > auxin > biosynthesis
Child terms with annotated genes: Phytohormone action > auxin > biosynthesis > indole-3-pyruvic acid (IPyA) pathway > tryptophan aminotransferase (6); Phytohormone action > auxin > biosynthesis > indole-3-pyruvic acid (IPyA) pathway > flavin-dependent monooxygenase (YUCCA) (30)

Phytohormone action > auxin > biosynthesis > indole-3-pyruvic acid (IPyA) pathway > tryptophan aminotransferase (6):
- GWHGASIY001487
- GWHGASIY028412
- GWHGASIY013475
- GWHGASIY003010
- GWHGASIY043154
- GWHGASIY003015

Phytohormone action > auxin > biosynthesis > indole-3-pyruvic acid (IPyA) pathway > flavin-dependent monooxygenase (YUCCA) (30):
- GWHGASIY003628
- GWHGASIY007073
- GWHGASIY010538
- GWHGASIY011979
- GWHGASIY011980
- GWHGASIY011982
- GWHGASIY011983
- GWHGASIY011984
- GWHGASIY011985
- GWHGASIY014423
- GWHGASIY014635
- GWHGASIY015341
- GWHGASIY015873
- GWHGASIY022038
- GWHGASIY022039
- GWHGASIY022043
- GWHGASIY022044
- GWHGASIY022047
- GWHGASIY022054
- GWHGASIY022055
- GWHGASIY022059
- GWHGASIY022061
- GWHGASIY022373
- GWHGASIY022571
- GWHGASIY025032
- GWHGASIY026241
- GWHGASIY036762
- GWHGASIY036766
- GWHGASIY037827
- GWHGASIY042148
